One subsystem of EMBL GEMs Paracoccus solventivorans DSM 6637, a genome-scale metabolic model of Paracoccus solventivorans DSM 6637: 5 reactions and 2 genes.
The model file names no subsystems; reactions are grouped by the subsystem or pathway that their identifiers have in BiGG, VMH, KEGG or MetaCyc, so a group may be only a fragment of its pathway.

- Acetyl-CoA + Decanoyl CoA ⇌ 3-Oxododecanoyl-CoA + CoA in the cytosol. Acetyl CoA C acyltransferase  decanoyl CoA (EC 2.3.1.16), no gene assigned.
- Acetyl-CoA + Dodecanoyl CoA n C120CoA ⇌ 3-Oxotetradecanoyl-CoA + CoA in the cytosol. Acetyl CoA C acyltransferase  dodecanoyl CoA, no gene assigned.
- O2 + 2 2-Methylbutanoyl-CoA → 2 H2O + 2 Trans-2-Methylbut-2-enoyl-CoA in the cytosol. Acyl CoA dehydrogenase  2 methylbutnoyl CoA (EC 1.3.99.2), encoded by WP_073061060.1.
- NAD+ + Decanoyl CoA ⇌ Trans-Dec-2-enoyl-CoA + H+ + NADH in the cytosol. Acyl CoA dehydrogenase  decanoyl CoA (EC 1.1.1, 1.3.99.3), encoded by WP_073061060.1 or WP_073067831.1.
- NAD+ + Dodecanoyl CoA n C120CoA ⇌ H+ + NADH + Trans Dodec 2 enoyl CoA in the cytosol. Acyl CoA dehydrogenase  dodecanoyl CoA, encoded by WP_073061060.1 or WP_073067831.1.

Genes: WP_073061060.1, WP_073067831.1

Subsystem: Lipids